# External stimuli response > symbiont > lipid biosynthesis

Organism: Selaginella moellendorffii
Source: MapMan bin assignment (PLAZA 5.0)

External stimuli response > symbiont > lipid biosynthesis > palmitoyl-ACP thioesterase (FatM) (1):
- SMO364G0464

External stimuli response > symbiont > lipid biosynthesis > glycerol-3-phosphate acyl transferase (RAM2) (1):
SMO230G0108

Identifier: 26.10.3
Parent bin: External stimuli response > symbiont
Child terms with annotated genes: External stimuli response > symbiont > lipid biosynthesis > palmitoyl-ACP thioesterase (FatM) (1); External stimuli response > symbiont > lipid biosynthesis > glycerol-3-phosphate acyl transferase (RAM2) (1)
